Organism: Helianthus annuus
Source: MapMan bin assignment (PLAZA 5.0)

Genes assigned to this bin (3):
- HanXRQChr03g0080941
- HanXRQChr13g0411291
- HanXRQChr16g0502791

MapMan bin: Cell wall organisation > hemicellulose > xyloglucan > biosynthesis > 1,6-alpha-xylosyltransferase (XXT)
Identifier: 21.2.1.1.2
Parent bin: Cell wall organisation > hemicellulose > xyloglucan > biosynthesis
